Geranylgeranyldiphosphate biosynthesis II (plastidic)

Organism: Oryza rufipogon
Source: Plant Reactome R-ORU-1119545; GO: geranylgeranyl diphosphate biosynthetic process (GO:0033386)

Inferred computationally, by protein orthology, from the curated rice pathway; names of forms and residue numbers follow that pathway's proteins.

Parent pathway: Secondary metabolism

Steps:

Step 1: 3-phosphoshikimate 1-carboxyvinyltransferase
Inputs: IPPP + FAPP
Outputs: geranylgeranyl diphosphate + PPi
Location: plastid stroma
Catalyst: ORUFI01G33250, geranylgeranyl diphosphate synthase activity (EC 2.5.1.29)
Where:
  IPPP = isopentenyl diphosphate(3-)
  FAPP = 2-trans,6-trans-farnesyl diphosphate(3-)
  geranylgeranyl diphosphate = 2-trans,6-trans,10-trans-geranylgeranyl diphosphate

Genes (1): ORUFI01G33250